MapMan bin: RNA biosynthesis > transcriptional regulation > transcription factor (GeBP)
Species: Coffea canephora
Database: MapMan bin assignment (PLAZA 5.0)
Identifier: 15.5.28
Parent bin: RNA biosynthesis > transcriptional regulation

Genes assigned to this bin (2):
- Cc02_g31480
- Cc07_g13550
